Entner-Doudoroff pathway in Shewanella frigidimarina NCIMB 400

Class: Carbohydrate metabolism. Proteins placed by automatic annotation (unreviewed entries).

Member: phosphogluconate dehydratase (EC 4.2.1.12). Genes: edd (Sfri_1894, Q082S5)
  6-phospho-D-gluconate = 2-dehydro-3-deoxy-6-phospho-D-gluconate + H2O [RHEA:17277]
